Organism: Triticum turgidum
Source: MapMan bin assignment (PLAZA 5.0)

Genes assigned to this bin (2):
- TRITD7Av1G238970
- TRITD7Bv1G188090

MapMan bin: Protein modification > targeting peptide maturation > mitochondrion > mitochondrial intermediate peptidase (OCT1/MIP)
Identifier: 18.11.2.4
Parent bin: Protein modification > targeting peptide maturation > mitochondrion
